EMBL GEMs Shimazuella kribbensis DSM 45090: Transport, extracellular
Organism: Shimazuella kribbensis DSM 45090
33 reactions and 17 genes.
The model file names no subsystems; reactions are grouped by the subsystem or pathway that their identifiers have in BiGG, VMH, KEGG or MetaCyc, so a group may be only a fragment of its pathway.

- 4-Aminobutanoate [extracellular space] + H+ [extracellular space] ⇌ 4-Aminobutanoate [cytosol] + H+ [cytosol]. 4 aminobutyrate reversible transport in via proton symport, encoded by WP_028777884.1.
- Acetoacetate [extracellular space] + H+ [extracellular space] ⇌ Acetoacetate [cytosol] + H+ [cytosol]. Acetoacetate transport via proton symport, no gene assigned.
- Acetaldehyde [extracellular space] ⇌ Acetaldehyde [cytosol]. Acetaldehyde reversible transport, spontaneous (no gene).
- L-Alanine [extracellular space] + H+ [extracellular space] ⇌ L-Alanine [cytosol] + H+ [cytosol]. L alanine reversible transport via proton symport, encoded by WP_028776262.1.
- L-Alanine [extracellular space] + Sodium [extracellular space] → L-Alanine [cytosol] + Sodium [cytosol]. Alanine-Sodium symporter, encoded by WP_028776262.1.
- L-Arginine [extracellular space] + H+ [extracellular space] → L-Arginine [cytosol] + H+ [cytosol]. L arganine reversible transport via proton symport, encoded by WP_028776815.1 or WP_028776846.1.
- 1,5-Diaminopentane [cytosol] + H+ [extracellular space] + L-Lysine [extracellular space] → H+ [cytosol] + L-Lysine [cytosol] + 1,5-Diaminopentane [extracellular space]. Lysine/Cadaverine antiporter, no gene assigned.
- CO2 [extracellular space] ⇌ CO2 [cytosol]. CO2 transporter via diffusion, spontaneous (no gene).
- Deoxycytidine [extracellular space] + H+ [extracellular space] → Deoxycytidine [cytosol] + H+ [cytosol]. Deoxycytidine transport in via proton symport, encoded by WP_028776052.1.
- H+ [extracellular space] + D-Lactate [extracellular space] ⇌ H+ [cytosol] + D-Lactate [cytosol]. D lactate transport via proton symport, no gene assigned.
- ATP [cytosol] + H2O [cytosol] + Deoxyribose [extracellular space] → ADP [cytosol] + H+ [cytosol] + Phosphate [cytosol] + Deoxyribose [cytosol]. Deoxyribose transport via ABC system, no gene assigned.
- D-Glucose [extracellular space] + H+ [extracellular space] → D-Glucose [cytosol] + H+ [cytosol]. D-glucose transport in via proton symport, encoded by WP_051272066.1.
- D-Glyceraldehyde [extracellular space] ⇌ D-Glyceraldehyde [cytosol]. Glyceraldehyde facilitated diffusion, encoded by WP_028776279.1.
- Glycolate [extracellular space] + H+ [extracellular space] ⇌ Glycolate [cytosol] + H+ [cytosol]. Glycolate transport via proton symport, reversible, no gene assigned.
- Glycerol [cytosol] ⇌ Glycerol [extracellular space]. Glycerol transport via channel, encoded by WP_028776279.1.
- Glycine [extracellular space] + H+ [extracellular space] ⇌ Glycine [cytosol] + H+ [cytosol]. Glycine reversible transport via proton symport, encoded by WP_028776262.1 or WP_028777884.1.
- Guanine [extracellular space] + H+ [extracellular space] → Guanine [cytosol] + H+ [cytosol]. Guanine reversible transport via proton symport, encoded by WP_028778661.1.
- H2O [extracellular space] ⇌ H2O [cytosol]. H2O transport via diffusion, spontaneous (no gene).
- Hydrogen sulfide [extracellular space] ⇌ Hydrogen sulfide [cytosol]. H2St, spontaneous (no gene).
- H+ [extracellular space] + Hypoxanthine [extracellular space] → H+ [cytosol] + Hypoxanthine [cytosol]. Hypoxanthine reversible transport via proton symport, encoded by WP_028778661.1.
- H+ [extracellular space] + Potassium [extracellular space] → H+ [cytosol] + Potassium [cytosol]. Potassium reversible transport  via proton symport, encoded by WP_083964207.1 or (WP_028777505.1 and WP_083964235.1).
- H+ [extracellular space] + L-Lysine [extracellular space] → H+ [cytosol] + L-Lysine [cytosol]. L lysine reversible transport via proton symport, encoded by WP_028776194.1.
- Ammonium [extracellular space] ⇌ Ammonium [cytosol]. Ammonia reversible transport, encoded by WP_037464754.1 (can also be spontaneous).
- Nitric oxide [extracellular space] ⇌ Nitric oxide [cytosol]. NO transport (diffusion), no gene assigned.
- O2 [extracellular space] ⇌ O2 [cytosol]. O2 transport  diffusion, spontaneous (no gene).
- H+ [extracellular space] + Phosphate [extracellular space] ⇌ H+ [cytosol] + Phosphate [cytosol]. Phosphate reversible transport via symport, encoded by WP_028776324.1.
- H+ [extracellular space] + (R)-Pantothenate [extracellular space] ⇌ H+ [cytosol] + (R)-Pantothenate [cytosol]. Pantothenate reversible transport via proton symport, encoded by WP_028776338.1.
- H+ [extracellular space] + L-Proline [extracellular space] ⇌ H+ [cytosol] + L-Proline [cytosol]. L proline reversible transport via proton symport, encoded by WP_028778676.1.
- Pyridoxine [extracellular space] ⇌ Pyridoxine [cytosol]. Pyridoxine transport via diffusion, no gene assigned.
- Spermidine [cytosol] + H+ [extracellular space] → H+ [cytosol] + Spermidine [extracellular space]. Spermidine transport out via proton antiport, encoded by WP_028777399.1.
- H+ [extracellular space] + Thiamin [extracellular space] → H+ [cytosol] + Thiamin [cytosol]. Thiamine transport in via proton symport, no gene assigned.
- Urea [extracellular space] ⇌ Urea [cytosol]. Urea transport via facilitate diffusion, encoded by WP_028776279.1.
- H+ [extracellular space] + Uridine [extracellular space] → H+ [cytosol] + Uridine [cytosol]. Uridine transport in via proton symport, encoded by WP_028776052.1.